D-glycero-D-manno-heptose 7-phosphate biosynthesis in Vreelandella aquamarina

Class: Carbohydrate biosynthesis. Proteins placed by automatic annotation (unreviewed entries).

Sub-pathway: D-glycero-alpha-D-manno-heptose 7-phosphate and D-glycero-beta-D-manno-heptose 7-phosphate from sedoheptulose 7-phosphate
Step 1 of 1: D-sedoheptulose-7-phosphate isomerase (EC 5.3.1.28). Genes: gmhA (HMEPL2_08810, A0A1N6D3H2)
  2 D-sedoheptulose 7-phosphate = D-glycero-alpha-D-manno-heptose 7-phosphate + D-glycero-beta-D-manno-heptose 7-phosphate [RHEA:27489]
